UDP-α-D-galacturonate biosynthesis I (from UDP-D-glucuronate)

Organism: Zea mays Il14H
Source: MaizeGDB_E2P2_Il14H E2P2 pathway table (computationally predicted pathway/genome database)

Reactions in order:
1. UDP-α-D-glucuronate => UDP-α-D-galacturonate (EC 5.1.3.6; UDP-GLUCURONATE-4-EPIMERASE-RXN)
   enzyme: UDP-glucuronate 4-epimerase, encoded by Zm00028ab010900, Zm00028ab036770, Zm00028ab180150, Zm00028ab198170, Zm00028ab264880, Zm00028ab295030, Zm00028ab325950, Zm00028ab359380, Zm00028ab384430, Zm00028ab408900

Genes (10): Zm00028ab010900, Zm00028ab036770, Zm00028ab180150, Zm00028ab198170, Zm00028ab264880, Zm00028ab295030, Zm00028ab325950, Zm00028ab359380, Zm00028ab384430, Zm00028ab408900

Identifier: PWY-4861
Synonyms: UDP-galacturonic acid biosynthesis; UDP-GalA biosynthesis; UDP-D-galacturonate biosynthesis I (from UDP-D-glucuronate)
Pathway class: UDP-sugar Biosynthesis
Evidence in the reference record: computational

Summary (from the reference record of this pathway):
General Information: Galacturonate (GalA) is a major sugar residue of plant polysaccharides and a minor component of some plant arabinogalactan proteins [PMID 8727785]. GalA is also found in various cell-surface polysaccharides of different Gram-negative and Gram-positive bacteria (for review, see [PMID 15563616]). The incorporation of GalA into those polysaccharides is performed by transfer of the GalA residue from its activated nucleotide-sugar form: UDP-α-D-galacturonate (UDP-GalA). This nucleotide sugar is formed through the conversion of UDP-α-D-glucuronate (UDP-GlcA) to UDP-GalA by a nucleotide-sugar 4-epimerase. For some plants, the UDP-α-D-glucuronate biosynthesis (from myo-inositol) leading to the formation of UDP-GlcA from myo-inositol was shown to be a major source of UDP-GalA. However, myo-inositol is not always a quantitatively important source of carbon for cell wall uronide and pentose units.
